Organism: Seongchinamella sediminis. Proteins placed by automatic annotation (unreviewed entries).

Sub-pathway: AMP from ADP
Step 1 of 1: adenylate kinase (EC 2.7.4.3). Genes: adk (DWB85_12160, A0A3L7DVA8)
  AMP + ATP = 2 ADP [RHEA:12973]

Pathway: AMP biosynthesis via salvage pathway (purine metabolism) in Seongchinamella sediminis.
